Organism: Oropetium thomaeum
Source: MapMan bin assignment (PLAZA 5.0)

Platform ATPase component (7):
Ot_Un60_gn41061, Ot_Chr4_g00104, Ot_Chr1_gn30655, Ot_Chr10_g16886, Ot_Chr6_g12011, Ot_Chr4_g00035, Ot_Chr4_g00045

Component (3):
Ot_Chr1_g18401, Ot_Chr6_g01450, Ot_Chr3_g07109

Component (1):
Ot_Chr3_g22319

MapMan bin: Protein homeostasis > ubiquitin-proteasome system > membrane-associated protein degradation > CDC48-NPL4-UFD1 chaperone complex
Identifier: 19.2.4.1
Parent bin: Protein homeostasis > ubiquitin-proteasome system > membrane-associated protein degradation
Child terms with annotated genes: Protein homeostasis > ubiquitin-proteasome system > membrane-associated protein degradation > CDC48-NPL4-UFD1 chaperone complex > platform ATPase component CDC48 (7); Protein homeostasis > ubiquitin-proteasome system > membrane-associated protein degradation > CDC48-NPL4-UFD1 chaperone complex > component UFD1 (3); Protein homeostasis > ubiquitin-proteasome system > membrane-associated protein degradation > CDC48-NPL4-UFD1 chaperone complex > component NPL4 (1)
